A KEGG organism pathway
Organism: Aerococcus christensenii (Prokaryotes > Bacteria > Bacilli > Aerococcus)
Derived from the reference map by orthology, which does not show that the pathway is active here.

Reactions:
L-Glutamate <=> Ammonia + 2-Oxoglutarate. L-Glutamate + NADP+ + H2O <=> 2-Oxoglutarate + Ammonia + NADPH + H+ (R00248, EC 1.4.1.4). Catalysed by glutamate dehydrogenase (NADP+): AWM71_07585.
L-Glutamate => L-Glutamine. ATP + L-Glutamate + Ammonia <=> ADP + Orthophosphate + L-Glutamine (R00253, EC 6.3.1.2). Catalysed by glutamine synthetase: AWM71_02135.
L-Glutamine => Ammonia + L-Glutamate. L-Glutamine + H2O <=> L-Glutamate + Ammonia (R00256, EC 3.5.1.2, 6.3.5.5). Catalysed by carbamoyl-phosphate synthase large subunit: AWM71_03455; carbamoyl-phosphate synthase small subunit: AWM71_03450; phosphoribosylformylglycinamidine synthase subunit PurQ / glutaminase: AWM71_00925.
L-Glutamine => Carbamoyl phosphate. 2 ATP + L-Glutamine + HCO3- + H2O <=> 2 ADP + Orthophosphate + L-Glutamate + Carbamoyl phosphate (R00575, EC 6.3.5.5). Catalysed by carbamoyl-phosphate synthase large subunit: AWM71_03455; carbamoyl-phosphate synthase small subunit: AWM71_03450.
L-Glutamine => D-Glucosamine 6-phosphate. L-Glutamine + D-Fructose 6-phosphate <=> L-Glutamate + D-Glucosamine 6-phosphate (R00768, EC 2.6.1.16). Catalysed by glutamine---fructose-6-phosphate transaminase (isomerizing): AWM71_05150.
L-Glutamine => 5-Phosphoribosylamine. 5-Phosphoribosylamine + Diphosphate + L-Glutamate <=> L-Glutamine + 5-Phospho-alpha-D-ribose 1-diphosphate + H2O (R01072, EC 2.4.2.14). Catalysed by amidophosphoribosyltransferase: AWM71_00915.
L-Aspartate => N6-(1,2-Dicarboxyethyl)-AMP. GTP + IMP + L-Aspartate <=> GDP + Orthophosphate + N6-(1,2-Dicarboxyethyl)-AMP (R01135, EC 6.3.4.4). Catalysed by adenylosuccinate synthase: AWM71_03905.
N6-(1,2-Dicarboxyethyl)-AMP => Fumarate. N6-(1,2-Dicarboxyethyl)-AMP <=> Fumarate + AMP (R01083, EC 4.3.2.2). Catalysed by adenylosuccinate lyase: AWM71_00890, AWM71_03910.
L-Aspartate => N-Carbamoyl-L-aspartate. Carbamoyl phosphate + L-Aspartate <=> Orthophosphate + N-Carbamoyl-L-aspartate (R01397, EC 2.1.3.2). Catalysed by aspartate carbamoyltransferase catalytic subunit: AWM71_06420.
L-Aspartate => N-(L-Arginino)succinate. ATP + L-Citrulline + L-Aspartate <=> AMP + Diphosphate + N-(L-Arginino)succinate (R01954, EC 6.3.4.5). Catalysed by argininosuccinate synthase: AWM71_03330.
N-(L-Arginino)succinate => Fumarate. N-(L-Arginino)succinate <=> Fumarate + L-Arginine (R01086, EC 4.3.2.1). Catalysed by argininosuccinate lyase: AWM71_03970.

This pathway is Alanine, aspartate and glutamate metabolism - Aerococcus christensenii.
KEGG pathway acg00250
Class: Metabolism > Amino acid metabolism
